A KEGG organism pathway
Organism: Brassica rapa (field mustard) (Eukaryotes > Plants > Eudicots > Mustard family)
Derived from the reference map by orthology, which does not show that the pathway is active here.

## Reaction sequence 1
Step 1: 5-Phospho-alpha-D-ribose 1-diphosphate <=> 1-(5-Phospho-D-ribosyl)-ATP. 1-(5-Phospho-D-ribosyl)-ATP + Diphosphate <=> ATP + 5-Phospho-alpha-D-ribose 1-diphosphate (R01071, EC 2.4.2.17). Catalysed by ATP phosphoribosyltransferase: 103828719, 103871753, 103838635.
Step 2: 1-(5-Phospho-D-ribosyl)-ATP => Phosphoribosyl-AMP. 1-(5-Phospho-D-ribosyl)-ATP + H2O <=> Phosphoribosyl-AMP + Diphosphate (R04035, EC 3.6.1.31). Catalysed by phosphoribosyl-AMP cyclohydrolase / phosphoribosyl-ATP pyrophosphohydrolase: 103868926, 103840211.
Step 3: Phosphoribosyl-AMP => 5-(5-Phospho-D-ribosylaminoformimino)-1-(5-phosphoribosyl)-imidazole-4-carboxamide. Phosphoribosyl-AMP + H2O <=> 5-(5-Phospho-D-ribosylaminoformimino)-1-(5-phosphoribosyl)-imidazole-4-carboxamide (R04037, EC 3.5.4.19). Catalysed by phosphoribosyl-AMP cyclohydrolase / phosphoribosyl-ATP pyrophosphohydrolase: 103868926, 103840211.
Step 4: 5-(5-Phospho-D-ribosylaminoformimino)-1-(5-phosphoribosyl)-imidazole-4-carboxamide <=> N-(5'-Phospho-D-1'-ribulosylformimino)-5-amino-1-(5''-phospho-D-ribosyl)-4-imidazolecarboxamide (R04640, EC 5.3.1.16). Catalysed by phosphoribosylformimino-5-aminoimidazole carboxamide ribotide isomerase: 103867302, 103857612.
Step 5: N-(5'-Phospho-D-1'-ribulosylformimino)-5-amino-1-(5''-phospho-D-ribosyl)-4-imidazolecarboxamide => D-erythro-1-(Imidazol-4-yl)glycerol 3-phosphate. N-(5'-Phospho-D-1'-ribulosylformimino)-5-amino-1-(5''-phospho-D-ribosyl)-4-imidazolecarboxamide + L-Glutamine <=> D-erythro-1-(Imidazol-4-yl)glycerol 3-phosphate + 1-(5'-Phosphoribosyl)-5-amino-4-imidazolecarboxamide + L-Glutamate (R04558, EC 4.3.2.10). Catalysed by imidazole glycerol-phosphate synthase: LOC103866702 (103866702), LOC103863841 (103863841).
Step 6: D-erythro-1-(Imidazol-4-yl)glycerol 3-phosphate => 3-(Imidazol-4-yl)-2-oxopropyl phosphate. D-erythro-1-(Imidazol-4-yl)glycerol 3-phosphate <=> 3-(Imidazol-4-yl)-2-oxopropyl phosphate + H2O (R03457, EC 4.2.1.19). Catalysed by imidazoleglycerol-phosphate dehydratase: 103834546, 103869038.
Step 7: 3-(Imidazol-4-yl)-2-oxopropyl phosphate <=> L-Histidinol phosphate. L-Histidinol phosphate + 2-Oxoglutarate <=> 3-(Imidazol-4-yl)-2-oxopropyl phosphate + L-Glutamate (R03243, EC 2.6.1.9). Catalysed by histidinol-phosphate aminotransferase: LOC103832256 (103832256), LOC103852737 (103852737).
Step 8: L-Histidinol phosphate => L-Histidinol. L-Histidinol phosphate + H2O <=> L-Histidinol + Orthophosphate (R03013, EC 3.1.3.15). Catalysed by inositol-phosphate phosphatase / L-galactose 1-phosphate phosphatase / histidinol-phosphatase: 103835143.
Step 9: L-Histidinol => L-Histidinal. L-Histidinol + NAD+ <=> L-Histidinal + NADH + H+ (R03012, EC 1.1.1.23). Catalysed by histidinol dehydrogenase: 103837505, 103873805.
Step 10: L-Histidinal => L-Histidine. L-Histidinal + H2O + NAD+ <=> L-Histidine + NADH + H+ (R01163, EC 1.1.1.23). Catalysed by histidinol dehydrogenase: 103837505, 103873805.

## Further reactions
  Imidazole-4-acetaldehyde => Imidazole-4-acetate. Imidazole-4-acetaldehyde + NAD+ + H2O <=> Imidazole-4-acetate + NADH + H+ (R04065, EC 1.2.1.3). Catalysed by aldehyde dehydrogenase (NAD+): 103868729, 103840237, 103869258, 103833133, 103835648, 103834979, 103873180, 103873557, 103840735, 103862462; aldehyde dehydrogenase family 7 member A1: 103832634.
  Carnosine => beta-Alanyl-N(pi)-methyl-L-histidine. S-Adenosyl-L-methionine + Carnosine <=> S-Adenosyl-L-homocysteine + beta-Alanyl-N(pi)-methyl-L-histidine (R02144, EC 2.1.1.22). Catalysed by carnosine N-methyltransferase: 103865181.

Name of this pathway: Histidine metabolism - Brassica rapa (field mustard)
KEGG pathway brp00340
Class: Metabolism > Amino acid metabolism

## Modules complete in this genome
  Histidine biosynthesis, PRPP => histidine (M00026)
